Organism: Tripterygium wilfordii
Source: MapMan bin assignment (PLAZA 5.0)

Genes assigned to this bin (1):
- TWI23G0916

MapMan bin: Cell cycle organisation > organelle division > plastid division > thylakoid integrity regulatory factor (FZL)
Identifier: 13.6.1.7
Parent bin: Cell cycle organisation > organelle division > plastid division
